Acetyl-CoA biosynthesis in Hymenobacter metallicola

Class: Metabolic intermediate biosynthesis. Proteins placed by automatic annotation (unreviewed entries).

Sub-pathway: acetyl-CoA from acetate
Step 1 of 2: acetate kinase (EC 2.7.2.1). Genes: ackA (E5K02_06005, A0A4Z0QI84)
  acetate + ATP = acetyl phosphate + ADP [RHEA:11352]
Step 2 of 2: phosphate acetyltransferase (EC 2.3.1.8). Genes: E5K02_06010 (A0A4Z0QG61)
  acetyl-CoA + phosphate = acetyl phosphate + CoA [RHEA:19521]
